# Protein export - Desulfofarcimen acetoxidans
KEGG pathway dae03060
Organism: Desulfofarcimen acetoxidans (Prokaryotes > Bacteria > Clostridia > Desulfofarcimen)
The steps and any description are KEGG's general ones. This genome's genes are matched to them by orthology.
Class: Genetic Information Processing > Folding, sorting and degradation

Genes:
- Dtox_0306: preprotein translocase, SecY subunit [K03076]
- Dtox_0272: preprotein translocase, SecE subunit [K03073]
- Dtox_3932: preprotein translocase, SecG subunit [K03075]
- Dtox_1123: protein-export membrane protein SecD [K03072]
- Dtox_1124: protein-export membrane protein SecF [K03074]
- Dtox_1121: preprotein translocase, YajC subunit [K03210]
- Dtox_4367: 60 kDa inner membrane insertion protein [K03217]
- Dtox_3971: preprotein translocase, SecA subunit [K03070; EC 7.4.2.8]
- Dtox_1196: signal recognition particle protein [K03106; EC 3.6.5.4]
- Dtox_1184: signal recognition particle-docking protein FtsY [K03110]
- Dtox_0166: twin-arginine translocation protein, TatA/E family subunit [K03116]
- Dtox_0167: Sec-independent protein translocase, TatC subunit [K03118]
- Dtox_1202: signal peptidase I [K03100; EC 3.4.21.89]
- Dtox_2364: lipoprotein signal peptidase [K03101; EC 3.4.23.36]
- Dtox_0627: hypothetical protein [K13280; EC 3.4.21.89]
- Dtox_2893: hypothetical protein [K13280; EC 3.4.21.89]
- Dtox_3748: hypothetical protein [K13280; EC 3.4.21.89]
